O-Antigen nucleotide sugar biosynthesis - Akkermansia muciniphila
KEGG pathway amu00541
Organism: Akkermansia muciniphila (Prokaryotes > Bacteria > Verrucomicrobiota > Akkermansia)
Genes are placed on KEGG's reference pathway by orthology. The organism may not use every step.
Class: Metabolism > Glycan biosynthesis and metabolism

The O-antigen is a repetitive glycan polymer with a repeat unit of two to six sugar residues, and comprises the outermost and immunogenic domain of the lipopolysaccharide (map00540). Most of the sugar residues are derived from nucleotide sugars and the genes for their biosynthesis seem to be well conserved among Gram-negative bacterial species. They include UDP-sugars synthesized from Glc-1P via UDP-Glc or from GlcNAc-1P via UDP-GlcNAc, GDP-sugars synthesized from Fru-6P via GDP-Man, and dTDP-sugars and CDP-sugars synthesized from Glc-1P via dTDP-Glc and CDP-Glc, respectively. CMP-sugars are also synthesized from UDP-GlcNAc. The O-antigen nucleotide sugar biosynthesis genes often form gene clusters with glycosyltransferase genes and other processing genes such as for translocation and polymerization.

GDP-L-Fuc biosynthesis, GDP-Man => GDP-L-Fuc (module M01016, complete in this genome)
1) GDP-mannose => GDP-4-dehydro-6-deoxy-D-mannose. GDP-mannose <=> GDP-4-dehydro-6-deoxy-D-mannose + H2O (R00888, EC 4.2.1.47). Catalysed by GDPmannose 4,6-dehydratase: Amuc_1249.
2) GDP-4-dehydro-6-deoxy-D-mannose => GDP-L-fucose. GDP-L-fucose + NADP+ <=> GDP-4-dehydro-6-deoxy-D-mannose + NADPH + H+ (R05692, EC 1.1.1.271). Catalysed by GDP-L-fucose synthase: Amuc_1248.

dTDP-L-Rha biosynthesis, Glc-1P => dTDP-L-Rha (module M00793, partly present)
1) D-Glucose 1-phosphate => dTDP-glucose. dTTP + D-Glucose 1-phosphate <=> Diphosphate + dTDP-glucose (R02328, EC 2.7.7.24). Catalysed by glucose-1-phosphate thymidylyltransferase: Amuc_0208.
2) dTDP-glucose => dTDP-4-oxo-6-deoxy-D-glucose. dTDP-glucose <=> dTDP-4-oxo-6-deoxy-D-glucose + H2O (R06513, EC 4.2.1.46). Catalysed by dTDP-glucose 4,6-dehydratase: Amuc_0209.
3) dTDP-4-oxo-6-deoxy-D-glucose => dTDP-4-dehydro-beta-L-rhamnose. Reaction R06514. No gene is listed for this step.
4) dTDP-4-dehydro-beta-L-rhamnose => dTDP-L-rhamnose. dTDP-L-rhamnose + NADP+ <=> dTDP-4-dehydro-beta-L-rhamnose + NADPH + H+ (R02777, EC 1.1.1.133). Catalysed by dTDP-4-dehydrorhamnose reductase: Amuc_1817.

Further reactions
* UDP-glucose => UDP-glucuronate. UDP-glucose + H2O + 2 NAD+ <=> UDP-glucuronate + 2 NADH + 2 H+ (R00286, EC 1.1.1.22). Catalysed by UDPglucose 6-dehydrogenase: Amuc_1435.
* dTDP-4-oxo-6-deoxy-D-glucose => dTDP-4-amino-4,6-dideoxy-D-galactose. dTDP-4-amino-4,6-dideoxy-D-galactose + 2-Oxoglutarate <=> dTDP-4-oxo-6-deoxy-D-glucose + L-Glutamate (R04438, EC 2.6.1.59). Catalysed by dTDP-4-amino-4,6-dideoxygalactose transaminase: Amuc_0501.
* D-Mannose 1-phosphate <=> GDP-mannose. GTP + D-Mannose 1-phosphate <=> Diphosphate + GDP-mannose (R00885, EC 2.7.7.13). Catalysed by mannose-1-phosphate guanylyltransferase: Amuc_1192.
* D-Glucose 1-phosphate <=> UDP-glucose. UTP + D-Glucose 1-phosphate <=> Diphosphate + UDP-glucose (R00289, EC 2.7.7.9). Catalysed by UTP--glucose-1-phosphate uridylyltransferase: Amuc_1741.

Other genes on the map
* Amuc_1125: UDP-glucose 4-epimerase [K01784; EC 5.1.3.2]
* Amuc_1245: Mannose-6-phosphate isomerase [K01809; EC 5.3.1.8]

Compounds on the reference map, across all species
UDP-glucose; UDP-N-acetyl-alpha-D-glucosamine; UDP-alpha-D-galactose; D-Fructose 6-phosphate; GDP-mannose; D-Glucose 1-phosphate; CMP-N-acetylneuraminate; UDP-glucuronate; UDP-N-acetyl-D-galactosamine; N-Acetylneuraminate; D-Mannose 6-phosphate; GDP-L-fucose; CDP-glucose; UDP-D-galacturonate; D-Mannose 1-phosphate; N-Acetyl-D-mannosamine; dTDP-4-dehydro-beta-L-rhamnose; dTDP-glucose; UDP-N-acetyl-D-mannosamine; CDP-4-dehydro-6-deoxy-D-glucose; GDP-4-dehydro-6-deoxy-D-mannose; CDP-abequose; UDP-L-iduronate; GDP-6-deoxy-D-talose; GDP-6-deoxy-D-mannose; dTDP-6-deoxy-beta-L-talose; dTDP-L-rhamnose; CDP-3,6-dideoxy-D-glucose; CDP-3,6-dideoxy-D-mannose; UDP-alpha-D-galactofuranose; dTDP-4-amino-4,6-dideoxy-D-glucose; CDP-4-dehydro-3,6-dideoxy-D-glucose; dTDP-4-amino-4,6-dideoxy-D-galactose; N-Acetyl-alpha-D-glucosamine 1-phosphate; UDP-N-acetyl-2-amino-2-deoxy-D-glucuronate; UDP-2-acetamido-4-dehydro-2,6-dideoxyglucose; UDP-2-acetamido-4-amino-2,4,6-trideoxy-alpha-D-glucose; dTDP-4-acetamido-4,6-dideoxy-D-glucose; UDP-N-acetyl-D-mannosaminouronate; dTDP-D-fucose; dTDP-4-oxo-6-deoxy-D-glucose; dTDP-3-oxo-6-deoxy-D-glucose; dTDP-3-amino-3,6-dideoxy-D-glucose; UDP-N-acetyl-D-galactosaminuronic acid; CDP-4-dehydro-3,6-dideoxy-D-glucose epimer; CDP-ascarylose; UDP-2,3-diacetamido-2,3-dideoxy-alpha-D-glucuronate; UDP-2,3-diacetamido-2,3-dideoxy-alpha-D-mannuronate; UDP-2-acetamido-2,6-dideoxy-beta-L-arabino-hexos-4-ulose; dTDP-3-amino-3,6-dideoxy-alpha-D-galactopyranose; dTDP-3-dehydro-6-deoxy-alpha-D-galactopyranose; UDP-4-amino-4,6-dideoxy-N-acetyl-beta-L-altrosamine; UDP-2,4-bis(acetamido)-2,4,6-trideoxy-beta-L-altropyranose; 2,4-Bis(acetamido)-2,4,6-trideoxy-beta-L-altropyranose; Pseudaminic acid; CMP-pseudaminic acid; dTDP-3-acetamido-3,6-dideoxy-alpha-D-galactopyranose; UDP-2-acetamido-3-amino-2,3-dideoxy-alpha-D-glucuronate; UDP-2-acetamido-2-deoxy-alpha-D-ribo-hex-3-uluronate; dTDP-4-acetamido-4,6-dideoxy-alpha-D-galactose; GDP-4-dehydro-3,6-dideoxy-alpha-D-mannose; GDP-beta-L-colitose; GDP-4-amino-4,6-dideoxy-alpha-D-mannose; GDP-4-acetamido-4,6-dideoxy-alpha-D-mannose; dTDP-alpha-D-fucofuranose; UDP-2-acetamido-2,6-dideoxy-beta-L-talose; UDP-2-acetamido-2,6-dideoxy-beta-L-lyxo-4-hexulose; UDP-N-acetyl-beta-L-fucosamine; UDP-2-acetamido-2-deoxy-alpha-D-galacturonamide; UDP-2,3-dideoxy-2-acetamido-3-acetamidino-alpha-D-mannuronic acid; UDP-2-acetamido-4-(D-alanylamino)-2,4,6-trideoxy-alpha-D-glucopyranose; UDP-2-acetamido-4-(D-alanylamino)-2,4,6-trideoxy-alpha-D-mannopyranose; 2-Acetamido-4-(D-alanylamino)-2,4,6-trideoxy-D-mannopyranose; 5-N-Acetyl-7-N-(D-alanyl)-legionaminic acid; CMP-5-N-acetyl-7-N-(D-alanyl)-legionaminic acid; UDP-2,4-diacetamido-2,4,6-trideoxy-beta-L-idose; UDP-2,4-diacetamido-2,4,6-trideoxy-beta-L-gulose; 2,4-Diacetamido-2,4,6-trideoxy-beta-L-gulose; 5,7-Diacetamido-3,5,7,9-tetradeoxy-L-glycero-D-galacto-non-2-ulosonic acid; CMP-5,7-diacetamido-3,5,7,9-tetradeoxy-L-glycero-D-galacto-non-2-ulosonic acid; dTDP-3-acetamido-3,6-dideoxy-alpha-D-glucose; UDP-2-acetamido-2,6-dideoxy-beta-L-mannose; UDP-2-acetamido-2,6-dideoxy-beta-L-glucose; UDP-2-acetamido-2,6-dideoxy-alpha-D-galactose; UDP-2-acetamido-2,6-dideoxy-alpha-D-glucose; UDP-2,6-dideoxy-2-acetamidino-beta-L-galactose; UDP-4-amino-4,6-dideoxy-N-acetyl-beta-L-idosamine; GDP-N-formyl-alpha-D-perosamine; UDP-2-acetamido-4-amino-2,4,6-trideoxy-D-galactose; UDP-2-acetamido-2-deoxy-L-altruronic acid

Modules complete in this genome
* ADP-LDmanHep biosynthesis, sedoheptulose-7P => ADP-LDmanHep (M00064)
* GDP-L-Fuc biosynthesis, GDP-Man => GDP-L-Fuc (M01016)

Related pathways
* Amino sugar and nucleotide sugar metabolism
